L-isoleucine biosynthesis in Corynebacterium mustelae

Class: Amino-acid biosynthesis. Proteins placed by automatic annotation (unreviewed entries).

Sub-pathway: 2-oxobutanoate from L-threonine
Step 1 of 1: threonine ammonia-lyase (EC 4.3.1.19). Genes: ilvA (CMUST_10470, A0A0G3H0X4)
  L-threonine = 2-oxobutanoate + NH4(+) [RHEA:22108]

Sub-pathway: L-isoleucine from 2-oxobutanoate
Step 1 of 4: acetolactate synthase (EC 2.2.1.6). Genes: ilvH (CMUST_06995, A0A0G3H1P9), ilvB (CMUST_06990, A0A0G3H3R5)
  2 pyruvate + H(+) = (2S)-2-acetolactate + CO2 [RHEA:25249]
Step 2 of 4: ketol-acid reductoisomerase (NADP(+)) (EC 1.1.1.86); ketol-acid reductoisomerase [NAD(P)(+)] (EC 1.1.1.383). Genes: ilvC (CMUST_07000, A0A0G3GX56)
  (2R)-2,3-dihydroxy-3-methylbutanoate + NADP(+) = (2S)-2-acetolactate + NADPH + H(+) [RHEA:22068]
  (2R,3R)-2,3-dihydroxy-3-methylpentanoate + NADP(+) = (S)-2-ethyl-2-hydroxy-3-oxobutanoate + NADPH + H(+) [RHEA:13493]
Step 3 of 4: dihydroxy-acid dehydratase (EC 4.2.1.9). Genes: ilvD (CMUST_06975, A0A0G3GX53)
  (2R,3R)-2,3-dihydroxy-3-methylpentanoate = (S)-3-methyl-2-oxopentanoate + H2O [RHEA:27694]
  (2R)-2,3-dihydroxy-3-methylbutanoate = 3-methyl-2-oxobutanoate + H2O [RHEA:24809]
Step 4 of 4: branched-chain-amino-acid transaminase (EC 2.6.1.42). Genes: ilvE (CMUST_11060, A0A0G3H5U6)
  L-isoleucine + 2-oxoglutarate = (S)-3-methyl-2-oxopentanoate + L-glutamate [RHEA:24801]
  L-valine + 2-oxoglutarate = 3-methyl-2-oxobutanoate + L-glutamate [RHEA:24813]
  L-leucine + 2-oxoglutarate = 4-methyl-2-oxopentanoate + L-glutamate [RHEA:18321]
